Gluconeogenesis in Vreelandella subglaciescola

Class: Carbohydrate biosynthesis. Proteins placed by automatic annotation (unreviewed entries).

Member: pyruvate, water dikinase (EC 2.7.9.2). Genes: SAMN05878437_0467 (A0A1M7EVX9)
  pyruvate + ATP + H2O = phosphoenolpyruvate + AMP + phosphate + 2 H(+) [RHEA:11364]
Member: glucose-6-phosphate isomerase (EC 5.3.1.9). Genes: pgi (SAMN05878437_0782, A0A1M7FBM6), pgi (SAMN05878437_0918, A0A1M7FJ76)
  alpha-D-glucose 6-phosphate = beta-D-fructose 6-phosphate [RHEA:11816]
Member: triose-phosphate isomerase (EC 5.3.1.1). Genes: tpiA (SAMN05878437_1498, A0A1M7GFK9)
  D-glyceraldehyde 3-phosphate = dihydroxyacetone phosphate [RHEA:18585]
